Organism: Marchantia polymorpha
Source: MapMan bin assignment (MapMan store resource 538)

Acyl carrier protein (2):
mapoly0004s0024, mapoly0022s0108

Phosphopantetheinyl transferase (1):
mapoly0006s0252

Malonyl-CoA synthetase (2):
mapoly0003s0295, mapoly0036s0029

Malonyl-CoA:ACP transacylase (1):
mapoly0009s0078

Ketoacyl-ACP (1):
mapoly0191s0005

Hydroxyacyl-ACP dehydratase (1):
mapoly0013s0067

MapMan bin: Lipid metabolism > fatty acid metabolism > mitochondrial fatty acid synthase (mtFAS) system
Identifier: 5.1.5
Parent bin: Lipid metabolism > fatty acid metabolism
Child terms with annotated genes: Lipid metabolism > fatty acid metabolism > mitochondrial fatty acid synthase (mtFAS) system > acyl carrier protein (mtACP) (2); Lipid metabolism > fatty acid metabolism > mitochondrial fatty acid synthase (mtFAS) system > phosphopantetheinyl transferase (mtPPT) (1); Lipid metabolism > fatty acid metabolism > mitochondrial fatty acid synthase (mtFAS) system > malonyl-CoA synthetase (mtMCS) (2); Lipid metabolism > fatty acid metabolism > mitochondrial fatty acid synthase (mtFAS) system > malonyl-CoA:ACP transacylase (MCAT) (1); Lipid metabolism > fatty acid metabolism > mitochondrial fatty acid synthase (mtFAS) system > ketoacyl-ACP synthase (mtKAS) (1); Lipid metabolism > fatty acid metabolism > mitochondrial fatty acid synthase (mtFAS) system > hydroxyacyl-ACP dehydratase (mtHD) (1)
